# Efferocytosis - Algimonas porphyrae
KEGG pathway apop04148
Organism: Algimonas porphyrae (Prokaryotes > Bacteria > Alphaproteobacteria > Algimonas)
Derived from the reference map by orthology, which does not show that the pathway is active here.
Only part of this genome's gene assignments is listed here.
Class: Cellular Processes > Transport and catabolism

Genes
- petA (AB6B39_04455): ubiquinol-cytochrome c reductase iron-sulfur subunit [K00411; EC 7.1.1.8]
